Pentose phosphate pathway in Streptomyces venezuelae ATCC 15439
Subsystem of EMBL GEMs Streptomyces venezuelae ATCC 15439, a genome-scale metabolic model of Streptomyces venezuelae ATCC 15439. It holds 11 reactions and 12 genes.
The model file names no subsystems; reactions are grouped by the subsystem or pathway that their identifiers have in BiGG, VMH, KEGG or MetaCyc, so a group may be only a fragment of its pathway.

1. 2-dehydro-3-deoxy-phosphogluconate aldolase (EDA), EC 4.1.2.55
   2-Dehydro-3-deoxy-D-gluconate 6-phosphate -> Glyceraldehyde 3-phosphate + Pyruvate  (cytosol)
   Genes: WP_055640194.1 or WP_055643848.1 or WP_055645507.1

2. Transaldolase (TALA), EC 2.2.1.2
   Glyceraldehyde 3-phosphate + Sedoheptulose 7-phosphate <-> D-Erythrose 4-phosphate + D-Fructose 6-phosphate  (cytosol)
   Genes: WP_055644182.1

3. Transketolase (TKT2), EC 2.2.1.1
   D-Erythrose 4-phosphate + D-Xylulose 5-phosphate <-> D-Fructose 6-phosphate + Glyceraldehyde 3-phosphate  (cytosol)
   Genes: WP_055644183.1

4. Transketolase (TKT1), EC 2.2.1.1
   Alpha-D-Ribose 5-phosphate + D-Xylulose 5-phosphate <-> Glyceraldehyde 3-phosphate + Sedoheptulose 7-phosphate  (cytosol)
   Genes: WP_055644183.1

5. Glucose 6-phosphate dehydrogenase (G6PDH2r), EC 1.1.1.49
   D-Glucose 6-phosphate + NADP+ <-> 6-phospho-D-glucono-1,5-lactone + H+ + NADPH  (cytosol)
   Genes: WP_055644181.1 or WP_079037828.1

6. 6-phosphogluconolactonase (PGL), EC 3.1.1.31
   6-phospho-D-glucono-1,5-lactone + H2O -> 6-Phospho-D-gluconate + H+  (cytosol)
   Genes: WP_055644179.1 or WP_055644847.1

7. Phosphogluconate dehydrogenase (GND), EC 1.1.1.44
   6-Phospho-D-gluconate + NADP+ -> CO2 + NADPH + D-Ribulose 5-phosphate  (cytosol)
   Genes: WP_055642458.1

8. Ribulose 5-phosphate 3-epimerase (RPE), EC 5.1.3.1
   D-Ribulose 5-phosphate <-> D-Xylulose 5-phosphate  (cytosol)
   Genes: WP_055644588.1

9. Ribose-5-phosphate isomerase (RPI), EC 5.3.1.6
   Alpha-D-Ribose 5-phosphate <-> D-Ribulose 5-phosphate  (cytosol)
   Genes: WP_055643453.1

10. Glucose 6 phosphate isomerase (G6PI), EC 5.3.1.9
   D-Glucose 6-phosphate <-> Beta D glucose 6 phosphate  (cytosol)

11. Beta-D-Glucose-6-phosphate NADP+ 1-oxoreductase (G6PBDH), EC 1.1.1.49
   NADP+ + Beta D glucose 6 phosphate -> 6-phospho-D-glucono-1,5-lactone + H+ + NADPH  (cytosol)
   Genes: WP_079037828.1

Genes: WP_055640194.1, WP_055643848.1, WP_055645507.1, WP_079037828.1, WP_055644181.1, WP_055642458.1, WP_055644179.1, WP_055644847.1, WP_055644588.1, WP_055643453.1, WP_055644182.1, WP_055644183.1